Target: Ttc9c
Organism: Rattus norvegicus (translated from human by orthology)
Identifier: Q6P5P3
Protein name: Tetratricopeptide repeat protein 9C

Regulation collected from pathway and interaction resources:
Foxp3 regulates transcription of Ttc9c [HTRIdb; PMID 20554955]
Binding partners, no direction known: A0A0G2K4X8 [HINT, HuRI, IntAct; PMID 26496610, 33961781, 25416956, 32296183]